Glycogen biosynthesis in Actinacidiphila paucisporea

Class: Glycan biosynthesis. Proteins placed by automatic annotation (unreviewed entries).

Member: glucose-1-phosphate adenylyltransferase (EC 2.7.7.27). Genes: glgC (SAMN05216499_10488, A0A1M7AGK2)
  alpha-D-glucose 1-phosphate + ATP + H(+) = ADP-alpha-D-glucose + diphosphate [RHEA:12120]
Member: maltokinase (EC 2.7.1.175). Genes: SAMN05216499_1377 (A0A1M7QL60)
  D-maltose + ATP = alpha-maltose 1-phosphate + ADP + H(+) [RHEA:31915]
Other members. Genes: glgB (SAMN05216499_1378, A0A1M7QKV5)
